RNA polymerase - Yersinia frederiksenii
KEGG pathway yfr03020
Organism: Yersinia frederiksenii (Prokaryotes > Bacteria > Enterobacteria > Yersinia)
Projected from a reference pathway through KEGG orthologs, so not all of it need apply to this organism.
Class: Genetic Information Processing > Transcription

[Genes]
* rpoB (AW19_2909): DNA-directed RNA polymerase, beta subunit [K03043; EC 2.7.7.6]
* rpoC (AW19_2908): DNA-directed RNA polymerase, beta' subunit [K03046; EC 2.7.7.6]
* rpoA (AW19_3561): DNA-directed RNA polymerase, alpha subunit [K03040; EC 2.7.7.6]
* rpoZ (AW19_3207): DNA-directed RNA polymerase, omega subunit [K03060; EC 2.7.7.6]
